Organism: Homo sapiens

Predicted complexes listed under this subunit:
1. S1PR1, [this subunit], COX16 [hu.MAP3]

Subunit: TTYH2